Fatty acid beta-oxidation in Aneurinibacillus danicus

Class: Lipid metabolism. Proteins placed by automatic annotation (unreviewed entries).

Member: 3-hydroxyacyl-CoA dehydrogenase (EC 1.1.1.35). Genes: ADA01nite_18020 (A0A511VAT2)
  a (3S)-3-hydroxyacyl-CoA + NAD(+) = a 3-oxoacyl-CoA + NADH + H(+) [RHEA:22432]
